Carbohydrate-active enzymes of one genome, by CAZy family (locus or protein name [GenBank protein]).
Glycoside Hydrolases (GH) in 16 proteins; GlycosylTransferases (GT) in 33 proteins; Carbohydrate Esterases (CE) in 2 proteins; Carbohydrate-Binding Modules (CBM) in 4 proteins

GH1
  C2138_00390 [AWB88210.1]
  C2138_10460 [AWB89901.1]
GH2
  C2138_00215 [AWB88178.1]
GH3
  C2138_10510 [AWB89909.1]
  C2138_01370 (fragment) [AWB88374.1]
GH13
  C2138_06350 (TreS) [AWB89211.1]
  C2138_08790 [AWB89626.1]
  C2138_01020 [AWB88315.1]
  C2138_08575 [AWB89589.1]
GH15
  C2138_07625 [AWB89424.1]
GH51
  C2138_10530 [AWB89913.1]
GH130
  C2138_12440 [AWB90245.1]
GHnc
  C2138_00985 [AWB88310.1]
GT2
  C2138_11685 [AWB90115.1]
  C2138_02955 [AWB90503.1]
  C2138_02980 [AWB88649.1]
  C2138_00705 [AWB88264.1]
  C2138_03415 [AWB88720.1]
  C2138_11745 [AWB90124.1]
  C2138_02950 [AWB90502.1]
  C2138_11725 [AWB90121.1]
  C2138_05300 [AWB90566.1]
  C2138_11225 [AWB90037.1]
  C2138_02890 [AWB88633.1]
GT2+GTnc
  C2138_02915 [AWB88638.1]
GT4
  C2138_11670 [AWB90113.1]
  C2138_02845 [AWB88624.1]
  C2138_11845 [AWB90144.1]
  C2138_07285 [AWB89367.1]
  C2138_07340 [AWB90615.1]
  C2138_06370 [AWB89215.1]
  C2138_06340 [AWB89209.1]
  C2138_02975 [AWB88648.1]
  C2138_11680 [AWB90114.1]
  C2138_03880 [AWB88799.1]
GT20
  C2138_03275 (OtsA) [AWB88696.1]
GT28
  C2138_05810 [AWB89117.1]
GT39
  C2138_10005 [AWB89826.1]
GT51
  C2138_10365 [AWB89885.1]
GT94
  C2138_11690 [AWB90116.1]
GT119
  C2138_05805 (FtsW) [AWB90581.1]
  C2138_00100 [AWB90443.1]
GT126
  C2138_11835 [AWB90142.1]
GTnc
  C2138_03425 [AWB88722.1]
  C2138_03015 [AWB88655.1]
CE9
  C2138_01385 (NagA) [AWB88376.1]
CE14
  C2138_09725 (McA) (fragment) [AWB90675.1]
CBM13
  C2138_08560 [AWB89586.1]
CBM48+GH13
  C2138_08580 [AWB89590.1]
  C2138_08540 (GlgX) [AWB89583.1]
CBM50+CBM50+CBM50+GH184
  C2138_05740 [AWB90579.1]

This is Homoserinimonas hongtaonis CGMCC 1.16371.